Organism: Bacillus cereus ATCC 14579. Proteins placed by automatic annotation (unreviewed entries).

Sub-pathway: (4-hydroxyphenyl)pyruvate from prephenate (NAD(+) route)
Step 1 of 1: prephenate dehydrogenase (EC 1.3.1.12). Genes: BC_2939 (Q81C44)
  prephenate + NAD(+) = 3-(4-hydroxyphenyl)pyruvate + CO2 + NADH [RHEA:13869]

Pathway: L-tyrosine biosynthesis (amino-acid biosynthesis) in Bacillus cereus ATCC 14579.
